Phenylalanine metabolism - Rhodomicrobium vannielii
KEGG pathway rva00360
Organism: Rhodomicrobium vannielii (Prokaryotes > Bacteria > Alphaproteobacteria > Rhodomicrobium)
Derived from the reference map by orthology, which does not show that the pathway is active here.
Class: Metabolism > Amino acid metabolism

## Reactions
5-Carboxy-2-pentenoyl-CoA => (3S)-3-Hydroxyadipyl-CoA. 5-Carboxy-2-pentenoyl-CoA + H2O <=> (3S)-3-Hydroxyadipyl-CoA (R06942, EC 4.2.1.17). Catalysed by enoyl-CoA hydratase: Rvan_2233, Rvan_3415.
(3S)-3-Hydroxyadipyl-CoA => 3-Oxoadipyl-CoA. (3S)-3-Hydroxyadipyl-CoA + NAD+ <=> 3-Oxoadipyl-CoA + NADH + H+ (R06941, EC 1.1.1.157). Catalysed by 3-hydroxybutyryl-CoA dehydrogenase: Rvan_3502.
Phenylpyruvate <=> L-Phenylalanine. L-Phenylalanine + 2-Oxoglutarate <=> Phenylpyruvate + L-Glutamate (R00694, EC 2.6.1.1, 2.6.1.9). Catalysed by aspartate aminotransferase: Rvan_1278; histidinol-phosphate aminotransferase: Rvan_3048.
D-Phenylalanine <=> Phenylpyruvate. D-Phenylalanine + 2-Oxoglutarate <=> Phenylpyruvate + D-Glutamate (R01582, EC 2.6.1.21). Catalysed by D-alanine transaminase: Rvan_1320.
2-Phenylacetamide => Phenylacetic acid. 2-Phenylacetamide + H2O <=> Phenylacetic acid + Ammonia (R02540, EC 3.5.1.4). Catalysed by amidase: Rvan_2621.
L-Phenylalanine => Phenethylamine. L-Phenylalanine <=> Phenethylamine + CO2 (R00699, EC 4.1.1.28). Catalysed by aromatic-L-amino-acid/L-tryptophan decarboxylase: Rvan_3231.
